EMBL GEMs Paenibacillus massiliensis 2301065 DSM 16942: Fatty acid synthesis
Organism: Paenibacillus massiliensis 2301065 DSM 16942
4 reactions and 9 genes.
The model file names no subsystems; reactions are grouped by the subsystem or pathway that their identifiers have in BiGG, VMH, KEGG or MetaCyc, so a group may be only a fragment of its pathway.

1. Fatty acid biosynthesis (n-C20:0) (FASC200ACP)
   3 H+ + Malonyl-[acyl-carrier protein] + 2 Nicotinamide adenine dinucleotide phosphate - reduced + Octadecanoyl-ACP (n-C18:0ACP) → Acyl carrier protein + CO2 + H2O + 2 Nicotinamide adenine dinucleotide phosphate + Eicosanoyl-ACP (n-C20:0)  (cytosol)

2. B-ketoacyl synthetase (octadecanoate) (KAS13), EC 2.3.1.41
   Acetyl-CoA + 23 H+ + 8 Malonyl-CoA + 16 Nicotinamide adenine dinucleotide phosphate - reduced → 8 CO2 + 9 Coenzyme A + 7 H2O + 16 Nicotinamide adenine dinucleotide phosphate + Octadecanoate (n-C18:0)  (cytosol)
   Genes: (WP_018883539.1 and WP_018883543.1) or (WP_018883539.1 and WP_018883541.1 and WP_018883542.1 and WP_018883543.1 and WP_018883905.1 and WP_033412282.1) or (WP_018883539.1 and WP_018883541.1 and WP_018883542.1 and WP_018884164.1 and WP_018884917.1 and WP_018885394.1)

3. B-ketoacyl synthetase (n-C18:1) (KAS17)
   Acetyl-CoA + 22 H+ + 8 Malonyl-CoA + 15 Nicotinamide adenine dinucleotide phosphate - reduced → 8 CO2 + 9 Coenzyme A + 7 H2O + 15 Nicotinamide adenine dinucleotide phosphate + Octadecenoate (n-C18:1)  (cytosol)
   Genes: (WP_018883539.1 and WP_018883543.1) or (WP_018883539.1 and WP_018883541.1 and WP_018883542.1 and WP_018883543.1 and WP_018883905.1 and WP_033412282.1) or (WP_018883539.1 and WP_018883541.1 and WP_018883542.1 and WP_018884164.1 and WP_018884917.1 and WP_018885394.1)

4. B-ketoacyl synthetase (n-C16:1) (KAS7)
   Acetyl-CoA + 19 H+ + 7 Malonyl-CoA + 13 Nicotinamide adenine dinucleotide phosphate - reduced → 7 CO2 + 8 Coenzyme A + 6 H2O + Hexadecenoate (n-C16:1) + 13 Nicotinamide adenine dinucleotide phosphate  (cytosol)
   Genes: (WP_018883539.1 and WP_018883543.1) or (WP_018883539.1 and WP_018883541.1 and WP_018883542.1 and WP_018883543.1 and WP_018883905.1 and WP_033412282.1) or (WP_018883539.1 and WP_018883541.1 and WP_018883542.1 and WP_018884164.1 and WP_018884917.1 and WP_018885394.1)

Genes: WP_018883539.1, WP_018883543.1, WP_018883541.1, WP_018883542.1, WP_018883905.1, WP_033412282.1, WP_018884164.1, WP_018884917.1, WP_018885394.1